Organism: Thauera propionica. Proteins placed by automatic annotation (unreviewed entries).

Member: cysteine desulfurase (EC 2.8.1.7). Genes: iscS (CGK74_07725, A0A235F0C2)
  (sulfur carrier)-H + L-cysteine = (sulfur carrier)-SH + L-alanine [RHEA:43892]

Pathway: iron-sulfur cluster biosynthesis (cofactor biosynthesis) in Thauera propionica.
